A KEGG organism pathway
Organism: Mycobacterium shigaense (Prokaryotes > Bacteria > Actinomycetota > Mycobacterium)
The steps and any description are KEGG's general ones. This genome's genes are matched to them by orthology.

[Reaction sequence 1]
1. D-Glucose 1-phosphate => dTDP-glucose. dTTP + D-Glucose 1-phosphate <=> Diphosphate + dTDP-glucose (R02328, EC 2.7.7.24). Catalysed by glucose-1-phosphate thymidylyltransferase: rmlA (MSG_00539).
2. dTDP-glucose => dTDP-4-oxo-6-deoxy-D-glucose. dTDP-glucose <=> dTDP-4-oxo-6-deoxy-D-glucose + H2O (R06513, EC 4.2.1.46). Catalysed by dTDP-glucose 4,6-dehydratase: rmlB (MSG_00976).
3. dTDP-4-oxo-6-deoxy-D-glucose <=> dTDP-4-dehydro-beta-L-rhamnose (R06514, EC 5.1.3.13). Catalysed by dTDP-4-dehydrorhamnose 3,5-epimerase: rfbC (MSG_04016), rmlC (MSG_00975), rfbC-2 (MSG_02190).
4. dTDP-4-dehydro-beta-L-rhamnose => dTDP-L-rhamnose. dTDP-L-rhamnose + NADP+ <=> dTDP-4-dehydro-beta-L-rhamnose + NADPH + H+ (R02777, EC 1.1.1.133). Catalysed by dTDP-4-dehydrorhamnose reductase: rmlD (MSG_01175).

[Reaction sequence 2 (genes listed for only part of it)]
1. D-Glucose 1-phosphate <=> CDP-glucose. CTP + D-Glucose 1-phosphate <=> Diphosphate + CDP-glucose (R00956, EC 2.7.7.33). Catalysed by glucose-1-phosphate cytidylyltransferase: rfbF (MSG_02192).
2. CDP-glucose => CDP-4-dehydro-6-deoxy-D-glucose. CDP-glucose <=> CDP-4-dehydro-6-deoxy-D-glucose + H2O (R02426, EC 4.2.1.45). Catalysed by CDP-glucose 4,6-dehydratase: rfbG (MSG_02191).
3. CDP-4-dehydro-6-deoxy-D-glucose => CDP-4-dehydro-3,6-dideoxy-D-glucose. Reaction R03391 or R03392. No gene is listed for this step.
4. CDP-4-dehydro-3,6-dideoxy-D-glucose => CDP-abequose. Reaction R08711. No gene is listed for this step.

[Further reactions]
* UDP-glucose => UDP-glucuronate. UDP-glucose + H2O + 2 NAD+ <=> UDP-glucuronate + 2 NADH + 2 H+ (R00286, EC 1.1.1.22). Catalysed by UDPglucose 6-dehydrogenase: ugd (MSG_04023), udgA (MSG_00536).
* D-Glucose 1-phosphate <=> UDP-glucose. UTP + D-Glucose 1-phosphate <=> Diphosphate + UDP-glucose (R00289, EC 2.7.7.9). Catalysed by UTP--glucose-1-phosphate uridylyltransferase: galU (MSG_04056).
* N-Acetyl-alpha-D-glucosamine 1-phosphate => UDP-N-acetyl-alpha-D-glucosamine. UTP + N-Acetyl-alpha-D-glucosamine 1-phosphate <=> Diphosphate + UDP-N-acetyl-alpha-D-glucosamine (R00416, EC 2.7.7.23). Catalysed by bifunctional UDP-N-acetylglucosamine pyrophosphorylase / glucosamine-1-phosphate N-acetyltransferase: glmU (MSG_03995).

[Other genes on the map]
* galE (MSG_04020): UDP-glucose 4-epimerase GalE [K01784; EC 5.1.3.2]
* MSG_00719: hypothetical protein [K01784; EC 5.1.3.2]
* rmlB2 (MSG_04629): UDP-glucose 4-epimerase [K01784; EC 5.1.3.2]
* glf (MSG_04881): UDP-galactopyranose mutase [K01854; EC 5.4.99.9]
* MSG_02728: dehydratase [K08679; EC 5.1.3.6]
* manA (MSG_01187): mannose-6-phosphate isomerase, class I [K01809; EC 5.3.1.8]
* pmmB (MSG_01126): phosphomannomutase [K01840; EC 5.4.2.8]
* pmmA (MSG_01185): phosphomannomutase PmmA [K01840; EC 5.4.2.8]

This pathway is O-Antigen nucleotide sugar biosynthesis - Mycobacterium shigaense.
KEGG pathway mshg00541
Class: Metabolism > Glycan biosynthesis and metabolism

[Modules complete in this genome]
* dTDP-L-Rha biosynthesis, Glc-1P => dTDP-L-Rha (M00793)
